ecModel (Yeast-Species-GEMs, ec_Kluyveromyces_marxianus_GEM): One carbon pool by folate
Organism: Kluyveromyces marxianus
40 reactions and 20 genes.

1. 5-formethyltetrahydrofolate cyclo-ligase (r_0084), EC 6.3.3.2
   5-formyltetrahydrofolic acid + ATP -> 5,10-methenyl-THF + ADP + phosphate  (cytoplasm)
   Genes: FAU1 [W0T403_KLUMD]

2. methenyltetrahydrofolate cyclohydrolase (r_0725), EC 1.5.1.5, 3.5.4.9, 6.3.4.3
   5,10-methenyl-THF + H2O -> 10-formyl-THF + H+  (cytoplasm)
   Genes: ADE3 [YGR204W]

3. glycinamide ribotide transformylase (r_0499), EC 2.1.2.2
   10-formyl-THF + 5-phospho-ribosyl-glycineamide -> 5'-phosphoribosyl-N-formylglycineamide + H+ + THF  (cytoplasm)
   Genes: ADE8 [W0T966_KLUMD]

4. formate-tetrahydrofolate ligase (r_0446), EC 1.5.1.5, 3.5.4.9, 6.3.4.3
   ATP + formate + THF -> 10-formyl-THF + ADP + phosphate  (cytoplasm)
   Genes: ADE3 [YGR204W]

5. phosphoribosylaminoimidazolecarboxamide formyltransferase (r_0912), EC 2.1.2.3, 3.5.4.10
   10-formyl-THF + AICAR -> phosphoribosyl-formamido-carboxamide + THF  (cytoplasm)
   Genes: ADE16 [YLR028C] or ADE17 [W0T9L0_KLUMD]

6. inosine monophosphate cyclohydrolase (r_0570), EC 2.1.2.3, 3.5.4.10
   phosphoribosyl-formamido-carboxamide -> H2O + IMP  (cytoplasm)
   Genes: ADE16 [YLR028C] or ADE17 [W0T9L0_KLUMD]

7. inosine monophosphate cyclohydrolase (reversible) (r_0570_REV), EC 2.1.2.3, 3.5.4.10
   H2O + IMP -> phosphoribosyl-formamido-carboxamide  (cytoplasm)
   Genes: ADE16 [YLR028C] or ADE17 [W0T9L0_KLUMD]

8. phosphoribosylaminoimidazolecarboxamide formyltransferase (reversible) (r_0912_REV), EC 2.1.2.3, 3.5.4.10
   phosphoribosyl-formamido-carboxamide + THF -> 10-formyl-THF + AICAR  (cytoplasm)
   Genes: ADE16 [YLR028C] or ADE17 [W0T9L0_KLUMD]

9. formate-tetrahydrofolate ligase (reversible) (r_0446_REV), EC 1.5.1.5, 3.5.4.9, 6.3.4.3
   10-formyl-THF + ADP + phosphate -> ATP + formate + THF  (cytoplasm)
   Genes: ADE3 [YGR204W]

10. glycine hydroxymethyltransferase (r_0502), EC 2.1.2.1
   L-serine + THF -> 5,10-methylenetetrahydrofolate + H2O + L-glycine  (cytoplasm)
   Genes: SHM2 [YLR058C]

11. methylenetetrahydrofolate dehydrogenase (NAD) (r_0731), EC 1.5.1.15
   5,10-methylenetetrahydrofolate + NAD -> 5,10-methenyl-THF + NADH  (cytoplasm)
   Genes: MTD1 [W0T5E4_KLUMD]

12. methylenetetrahydrofolate dehydrogenase (NADP) (reversible) (r_0732_REV), EC 1.5.1.5, 3.5.4.9, 6.3.4.3
   5,10-methenyl-THF + NADPH -> 5,10-methylenetetrahydrofolate + NADP(+)  (cytoplasm)
   Genes: ADE3 [YGR204W]

13. methylenetetrahydrofolate dehydrogenase (NADP) (r_0732), EC 1.5.1.5, 3.5.4.9, 6.3.4.3
   5,10-methylenetetrahydrofolate + NADP(+) -> 5,10-methenyl-THF + NADPH  (cytoplasm)
   Genes: ADE3 [YGR204W]

14. thymidylate synthase (r_1045), EC 2.1.1.45
   5,10-methylenetetrahydrofolate + dUMP -> dihydrofolic acid + dTMP  (cytoplasm)
   Genes: CDC21 [W0T5E0_KLUMD]

15. dihydrofolate reductase (r_0344), EC 1.5.1.3
   dihydrofolic acid + H+ + NADPH -> NADP(+) + THF  (cytoplasm)
   Genes: DFR1 [W0T6I8_KLUMD]

16. glycine hydroxymethyltransferase (reversible) (r_0502_REV), EC 2.1.2.1
   5,10-methylenetetrahydrofolate + H2O + L-glycine -> L-serine + THF  (cytoplasm)
   Genes: SHM2 [YLR058C]

17. 5,10-methylenetetrahydrofolate reductase (NADPH) (arm) (arm_r_0080)
   5,10-methylenetetrahydrofolate + 2 H+ + NADPH -> pmet_r_0080  (cytoplasm)
   Genes: MET13 [W0T9G2_KLUMD] or MET12 [W0THR2_KLUMD]

18. 5,10-methylenetetrahydrofolate reductase (NADPH) (No1) (r_0080No1)
   pmet_r_0080 + 1.7361e-06 prot_W0T9G2 -> 5-methyltetrahydrofolate + NADP(+)  (cytoplasm)
   Genes: MET13 [W0T9G2_KLUMD]

19. 5,10-methylenetetrahydrofolate reductase (NADPH) (No2) (r_0080No2)
   pmet_r_0080 + 1.7361e-06 prot_W0THR2 -> 5-methyltetrahydrofolate + NADP(+)  (cytoplasm)
   Genes: MET12 [W0THR2_KLUMD]

20. methenyltetrahydrofolate cyclohydrolase (reversible) (r_0725_REV), EC 1.5.1.5, 3.5.4.9, 6.3.4.3
   10-formyl-THF + H+ -> 5,10-methenyl-THF + H2O  (cytoplasm)
   Genes: ADE3 [YGR204W]

21. dihydrofolate reductase (r_0345), EC 1.5.1.3
   dihydrofolic acid + H+ + NADPH -> NADP(+) + THF  (mitochondrion)
   Genes: DFR1 [W0T6I8_KLUMD]

22. methylenetetrahydrofolate dehydrogenase (NADP) (r_0733), EC 1.5.1.5, 3.5.4.9, 6.3.4.3
   5,10-methylenetetrahydrofolate + NADP(+) -> 5,10-methenyl-THF + NADPH  (mitochondrion)
   Genes: MIS1 [W0TE99_KLUMD]

23. methenyltetrahydrifikate cyclohydrolase (r_0724), EC 1.5.1.5, 3.5.4.9, 6.3.4.3
   5,10-methenyl-THF + H2O -> 10-formyl-THF + H+  (mitochondrion)
   Genes: MIS1 [W0TE99_KLUMD]

24. methionyl-tRNA formyltransferase (r_0728), EC 2.1.2.9
   10-formyl-THF + Met-tRNA(Met) -> fMet-tRNA(fMet) + H+ + THF  (mitochondrion)
   Genes: FMT1 [W0T6R8_KLUMD]

25. formate-tetrahydrofolate ligase (r_0447), EC 1.5.1.5, 3.5.4.9, 6.3.4.3
   ATP + formate + THF -> 10-formyl-THF + ADP + phosphate  (mitochondrion)
   Genes: MIS1 [W0TE99_KLUMD]

26. formate-tetrahydrofolate ligase (reversible) (r_0447_REV), EC 1.5.1.5, 3.5.4.9, 6.3.4.3
   10-formyl-THF + ADP + phosphate -> ATP + formate + THF  (mitochondrion)
   Genes: MIS1 [W0TE99_KLUMD]

27. glycine cleavage system (No1) (r_0501No1)
   L-glycine [mitochondrion] + NAD [mitochondrion] + THF [mitochondrion] + 3.0899e-07 prot_W0TBW1 [cytoplasm] + 3.0899e-07 prot_W0TCR3 [cytoplasm] + 3.0899e-07 prot_W0TD64 [cytoplasm] + 3.0899e-07 prot_W0TFW6 [cytoplasm] -> 5,10-methylenetetrahydrofolate [mitochondrion] + ammonium [mitochondrion] + carbon dioxide [mitochondrion] + NADH [mitochondrion]
   Genes: GCV3 [W0TCR3_KLUMD] and GCV1 [W0TBW1_KLUMD] and LPD1 [W0TFW6_KLUMD] and GCV2 [W0TD64_KLUMD]

28. glycine hydroxymethyltransferase (reversible) (No1) (r_0503_REVNo1)
   5,10-methylenetetrahydrofolate [mitochondrion] + H2O [mitochondrion] + L-glycine [mitochondrion] + 1.7581e-05 prot_W0TF11 [cytoplasm] -> L-serine [mitochondrion] + THF [mitochondrion]
   Genes: SHM1 [W0TF11_KLUMD]

29. glycine hydroxymethyltransferase (No1) (r_0503No1)
   L-serine [mitochondrion] + THF [mitochondrion] + 1.8519e-05 prot_W0TF11 [cytoplasm] -> 5,10-methylenetetrahydrofolate [mitochondrion] + H2O [mitochondrion] + L-glycine [mitochondrion]
   Genes: SHM1 [W0TF11_KLUMD]

30. glycine-cleavage complex (lipoamide) (No1) (r_0504No1)
   H+ [mitochondrion] + L-glycine [mitochondrion] + lipoamide [mitochondrion] + 4.2801e-07 prot_W0TBW1 [cytoplasm] + 4.2801e-07 prot_W0TCR3 [cytoplasm] + 4.2801e-07 prot_W0TD64 [cytoplasm] + 4.2801e-07 prot_W0TFW6 [cytoplasm] -> carbon dioxide [mitochondrion] + S(8)-aminomethyldihydrolipoamide [mitochondrion]
   Genes: GCV3 [W0TCR3_KLUMD] and GCV1 [W0TBW1_KLUMD] and LPD1 [W0TFW6_KLUMD] and GCV2 [W0TD64_KLUMD]

31. glycine-cleavage system (lipoamide) (No1) (r_0509No1)
   S(8)-aminomethyldihydrolipoamide [mitochondrion] + THF [mitochondrion] + 3.0899e-07 prot_W0TBW1 [cytoplasm] + 3.0899e-07 prot_W0TCR3 [cytoplasm] + 3.0899e-07 prot_W0TD64 [cytoplasm] + 3.0899e-07 prot_W0TFW6 [cytoplasm] -> 5,10-methylenetetrahydrofolate [mitochondrion] + ammonium [mitochondrion] + dihydrolipoamide [mitochondrion]
   Genes: GCV3 [W0TCR3_KLUMD] and GCV1 [W0TBW1_KLUMD] and LPD1 [W0TFW6_KLUMD] and GCV2 [W0TD64_KLUMD]

32. glycine-cleavage complex (lipoamide) (arm) (arm_r_0505)
   dihydrolipoamide + NAD -> pmet_r_0505  (mitochondrion)
   Genes: (GCV3 [W0TCR3_KLUMD] and GCV1 [W0TBW1_KLUMD] and LPD1 [W0TFW6_KLUMD] and GCV2 [W0TD64_KLUMD]) or (KGD2 [W0TBX1_KLUMD] and LPD1 [W0TFW6_KLUMD] and KGD1 [W0TDY2_KLUMD])

33. glycine-cleavage complex (lipoamide) (No1) (r_0505No1)
   3.0899e-07 prot_W0TBW1 [cytoplasm] + 3.0899e-07 prot_W0TCR3 [cytoplasm] + 3.0899e-07 prot_W0TD64 [cytoplasm] + 3.0899e-07 prot_W0TFW6 [cytoplasm] + pmet_r_0505 [mitochondrion] -> H+ [mitochondrion] + lipoamide [mitochondrion] + NADH [mitochondrion]
   Genes: GCV3 [W0TCR3_KLUMD] and GCV1 [W0TBW1_KLUMD] and LPD1 [W0TFW6_KLUMD] and GCV2 [W0TD64_KLUMD]

34. glycine-cleavage complex (lipoamide) (No2) (r_0505No2)
   3.0899e-07 prot_W0TFW6 [cytoplasm] + pmet_r_0505 [mitochondrion] + 3.0899e-07 prot_W0TBX1 [cytoplasm] + 3.0899e-07 prot_W0TDY2 [cytoplasm] -> H+ [mitochondrion] + lipoamide [mitochondrion] + NADH [mitochondrion]
   Genes: KGD2 [W0TBX1_KLUMD] and LPD1 [W0TFW6_KLUMD] and KGD1 [W0TDY2_KLUMD]

35. glycine-cleavage complex (lipoylprotein) (No1) (r_0506No1)
   H+ [mitochondrion] + L-glycine [mitochondrion] + lipoylprotein [mitochondrion] + 3.0899e-07 prot_W0TBW1 [cytoplasm] + 3.0899e-07 prot_W0TCR3 [cytoplasm] + 3.0899e-07 prot_W0TD64 [cytoplasm] + 3.0899e-07 prot_W0TFW6 [cytoplasm] -> carbon dioxide [mitochondrion] + S(8)-aminomethyldihydrolipoylprotein [mitochondrion]
   Genes: GCV3 [W0TCR3_KLUMD] and GCV1 [W0TBW1_KLUMD] and LPD1 [W0TFW6_KLUMD] and GCV2 [W0TD64_KLUMD]

36. glycine-cleavage complex (lipoylprotein) (No1) (r_0507No1)
   S(8)-aminomethyldihydrolipoylprotein [mitochondrion] + THF [mitochondrion] + 3.0899e-07 prot_W0TBW1 [cytoplasm] + 3.0899e-07 prot_W0TCR3 [cytoplasm] + 3.0899e-07 prot_W0TD64 [cytoplasm] + 3.0899e-07 prot_W0TFW6 [cytoplasm] -> 5,10-methylenetetrahydrofolate [mitochondrion] + ammonium [mitochondrion] + dihydrolipoylprotein [mitochondrion]
   Genes: GCV3 [W0TCR3_KLUMD] and GCV1 [W0TBW1_KLUMD] and LPD1 [W0TFW6_KLUMD] and GCV2 [W0TD64_KLUMD]

37. glycine-cleavage complex (lipoylprotein) (No1) (r_0508No1)
   dihydrolipoylprotein [mitochondrion] + NAD [mitochondrion] + 3.0899e-07 prot_W0TBW1 [cytoplasm] + 3.0899e-07 prot_W0TCR3 [cytoplasm] + 3.0899e-07 prot_W0TD64 [cytoplasm] + 3.0899e-07 prot_W0TFW6 [cytoplasm] -> H+ [mitochondrion] + lipoylprotein [mitochondrion] + NADH [mitochondrion]
   Genes: GCV3 [W0TCR3_KLUMD] and GCV1 [W0TBW1_KLUMD] and LPD1 [W0TFW6_KLUMD] and GCV2 [W0TD64_KLUMD]

38. methenyltetrahydrifikate cyclohydrolase (reversible) (r_0724_REV), EC 1.5.1.5, 3.5.4.9, 6.3.4.3
   10-formyl-THF + H+ -> 5,10-methenyl-THF + H2O  (mitochondrion)
   Genes: MIS1 [W0TE99_KLUMD]

39. methylenetetrahydrofolate dehydrogenase (NADP) (reversible) (r_0733_REV), EC 1.5.1.5, 3.5.4.9, 6.3.4.3
   5,10-methenyl-THF + NADPH -> 5,10-methylenetetrahydrofolate + NADP(+)  (mitochondrion)
   Genes: MIS1 [W0TE99_KLUMD]

40. tetrahydrofolate aminomethyltransferase (No1) (r_1030No1)
   5,10-methenyl-THF [mitochondrion] + H2O [mitochondrion] + 3.0899e-07 prot_W0TBW1 [cytoplasm] + 3.0899e-07 prot_W0TCR3 [cytoplasm] + 3.0899e-07 prot_W0TD64 [cytoplasm] + 3.0899e-07 prot_W0TFW6 [cytoplasm] -> 5-formyltetrahydrofolic acid [mitochondrion] + H+ [mitochondrion]
   Genes: GCV3 [W0TCR3_KLUMD] and GCV1 [W0TBW1_KLUMD] and LPD1 [W0TFW6_KLUMD] and GCV2 [W0TD64_KLUMD]